Organism: Prauserella rugosa. Proteins placed by automatic annotation (unreviewed entries).

Sub-pathway: CO(2) and NH(3) from urea (urease route)
Step 1 of 1: urease (EC 3.5.1.5). Genes: ureA (JD82_02807, A0A660CC99), ureC (JD82_02805, A0A660CEW6)
  urea + 2 H2O + H(+) = hydrogencarbonate + 2 NH4(+) [RHEA:20557]

Pathway: urea degradation (nitrogen metabolism) in Prauserella rugosa.
